Pathway: Lysine biosynthesis - Aspergillus chevalieri
KEGG pathway ache00300
Organism: Aspergillus chevalieri (Eukaryotes > Fungi > Ascomycetes > Eurotiomycetes)
The steps and any description are KEGG's general ones. This genome's genes are matched to them by orthology.
Only part of this genome's gene assignments is listed here.
Class: Metabolism > Amino acid metabolism

Lysine biosynthesis, AAA pathway, 2-oxoglutarate => 2-aminoadipate => lysine (module M00030, complete in this genome):
1) 2-Oxoglutarate + Acetyl-CoA => (R)-2-Hydroxybutane-1,2,4-tricarboxylate. Acetyl-CoA + H2O + 2-Oxoglutarate <=> (R)-2-Hydroxybutane-1,2,4-tricarboxylate + CoA (R00271, EC 2.3.3.14). Catalysed by homocitrate synthase: LYS1_1 (ACHE_10778S).
2) (R)-2-Hydroxybutane-1,2,4-tricarboxylate <=> (Z)-But-1-ene-1,2,4-tricarboxylate. (R)-2-Hydroxybutane-1,2,4-tricarboxylate <=> (Z)-But-1-ene-1,2,4-tricarboxylate + H2O (R03444, EC 4.2.1.-). Catalysed by homoaconitase: ACO2 (ACHE_11140A).
3) (Z)-But-1-ene-1,2,4-tricarboxylate <=> Homoisocitrate. Homoisocitrate <=> (Z)-But-1-ene-1,2,4-tricarboxylate + H2O (R04371, EC 4.2.1.36). Catalysed by homoaconitate hydratase: LYS4 (ACHE_50239A).
4) Homoisocitrate <=> 2-Oxoadipate. Homoisocitrate + NAD+ <=> 2-Oxoadipate + CO2 + NADH + H+ (R01934, EC 1.1.1.87). Catalysed by homoisocitrate dehydrogenase: LYS12 (ACHE_11370S).
5) 2-Oxoadipate <=> L-2-Aminoadipate. L-2-Aminoadipate + 2-Oxoglutarate <=> 2-Oxoadipate + L-Glutamate (R01939, EC 2.6.1.39). Catalysed by aromatic amino acid aminotransferase I / 2-aminoadipate transaminase: ARO8_2 (ACHE_50803A).
6) L-2-Aminoadipate => L-2-Aminoadipate adenylate. L-2-Aminoadipate + ATP <=> L-2-Aminoadipate adenylate + Diphosphate (R03098, EC 1.2.1.95). Catalysed by L-2-aminoadipate reductase: LYS2_2 (ACHE_40446S).
7) L-2-Aminoadipate adenylate => alpha-Aminoadipoyl-S-acyl enzyme. L-2-Aminoadipate adenylate + Holo-Lys2 <=> alpha-Aminoadipoyl-S-acyl enzyme + AMP (R04863, EC 1.2.1.95). Catalysed by L-2-aminoadipate reductase: LYS2_2.
8) alpha-Aminoadipoyl-S-acyl enzyme => L-2-Aminoadipate 6-semialdehyde. alpha-Aminoadipoyl-S-acyl enzyme + NADPH + H+ <=> L-2-Aminoadipate 6-semialdehyde + Holo-Lys2 + NADP+ (R04390, EC 1.2.1.95). Catalysed by L-2-aminoadipate reductase: LYS2_2.
9) L-2-Aminoadipate 6-semialdehyde <=> N6-(L-1,3-Dicarboxypropyl)-L-lysine. N6-(L-1,3-Dicarboxypropyl)-L-lysine + NADP+ + H2O <=> L-Glutamate + L-2-Aminoadipate 6-semialdehyde + NADPH + H+ (R02315, EC 1.5.1.10). Catalysed by saccharopine dehydrogenase (NADP+, L-glutamate forming): LYS3 (ACHE_10568A).
10) N6-(L-1,3-Dicarboxypropyl)-L-lysine <=> L-Lysine. N6-(L-1,3-Dicarboxypropyl)-L-lysine + NAD+ + H2O <=> L-Lysine + 2-Oxoglutarate + NADH + H+ (R00715, EC 1.5.1.7). Catalysed by saccharopine dehydrogenase (NAD+, L-lysine forming): LYS1_2 (ACHE_21163A).

Further reactions:
- L-Aspartate => 4-Phospho-L-aspartate. ATP + L-Aspartate <=> ADP + 4-Phospho-L-aspartate (R00480, EC 2.7.2.4). Catalysed by aspartate kinase: HOM3 (ACHE_11224A).
- 4-Phospho-L-aspartate => L-Aspartate 4-semialdehyde. L-Aspartate 4-semialdehyde + Orthophosphate + NADP+ <=> 4-Phospho-L-aspartate + NADPH + H+ (R02291, EC 1.2.1.11). Catalysed by aspartate-semialdehyde dehydrogenase: ACHE_70396A.
- L-Homoserine <=> L-Aspartate 4-semialdehyde. L-Homoserine + NAD+ <=> L-Aspartate 4-semialdehyde + NADH + H+ (R01773, EC 1.1.1.3). Catalysed by homoserine dehydrogenase: ACHE_21151S.
- L-Homoserine <=> L-Aspartate 4-semialdehyde. L-Homoserine + NADP+ <=> L-Aspartate 4-semialdehyde + NADPH + H+ (R01775, EC 1.1.1.3). Catalysed by homoserine dehydrogenase: ACHE_21151S.

Modules complete in this genome:
- Lysine biosynthesis, AAA pathway, 2-oxoglutarate => 2-aminoadipate => lysine (M00030)
- Lysine biosynthesis, 2-oxoglutarate => 2-oxoadipate (M00433)
